L-homocysteine biosynthesis in Sphingomonas jeddahensis

Class: Amino-acid biosynthesis. Proteins placed by automatic annotation (unreviewed entries).

Sub-pathway: L-homocysteine from S-adenosyl-L-homocysteine
Step 1 of 1: adenosylhomocysteinase (EC 3.13.2.1). Genes: ahcY (SPHI_15460, A0A1V2EV07)
  S-adenosyl-L-homocysteine + H2O = L-homocysteine + adenosine [RHEA:21708]
